# Chromatin organisation > nucleosome remodeling > ISWI chromatin remodeling complexes > ISWI-CRA complex > component RINGLET/RLT

Organism: Amborella trichopoda
Source: MapMan bin assignment (PLAZA 5.0)

Genes assigned to this bin (1):
- ATR0730G134

Identifier: 12.4.2.3.1
Parent bin: Chromatin organisation > nucleosome remodeling > ISWI chromatin remodeling complexes > ISWI-CRA complex
